# Viral life cycle - HIV-1 - Alloalcanivorax xenomutans
KEGG pathway axe03250
Organism: Alloalcanivorax xenomutans (Prokaryotes > Bacteria > other Gammaproteobacteria > Alloalcanivorax)
The steps and any description are KEGG's general ones. This genome's genes are matched to them by orthology.
Class: Genetic Information Processing > Information processing in viruses

Genes:
  P40_11505: cyclophilin [K03767; EC 5.2.1.8]
